One subsystem of EMBL GEMs Limnochorda pilosa HC45, a genome-scale metabolic model of Limnochorda pilosa HC45: 72 reactions and 2 genes.
The model file names no subsystems; reactions are grouped by the subsystem or pathway that their identifiers have in BiGG, VMH, KEGG or MetaCyc, so a group may be only a fragment of its pathway.

1. 23cAMP transport via diffusion (extracellular to periplasm)
   2',3'-Cyclic AMP [extracellular space] <=> 2',3'-Cyclic AMP [periplasm]

2. 23cCMP transport via diffusion (extracellular to periplasm)
   2',3'-Cyclic CMP [extracellular space] <=> 2',3'-Cyclic CMP [periplasm]

3. 23cGMP transport via diffusion (extracellular to periplasm)
   2',3'-Cyclic GMP [extracellular space] <=> 2',3'-Cyclic GMP [periplasm]

4. 23cUMP transport via diffusion (extracellular to periplasm)
   2',3'-Cyclic UMP [extracellular space] <=> 2',3'-Cyclic UMP [periplasm]

5. Acetoacetate transport via diffusion (extracellular to periplasm)
   Acetoacetate [extracellular space] <=> Acetoacetate [periplasm]

6. Acetate transport via diffusion (extracellular to periplasm)
   Acetate [extracellular space] <=> Acetate [periplasm]
   Genes: WP_068136459.1

7. Adenine transport via diffusion (extracellular to periplasm)
   Adenine [extracellular space] <=> Adenine [periplasm]

8. D-alanyl-D-alanine (DalaDala) transport via diffusion (extracellular to periplasm)
   D-Alanyl-D-alanine [extracellular space] <=> D-Alanyl-D-alanine [periplasm]

9. GlcNAc-anhMurNAc transport via diffusion (extracellular to periplasm)
   N-Acetyl-D-glucosamine(anhydrous)N-Acetylmuramic acid [extracellular space] <=> N-Acetyl-D-glucosamine(anhydrous)N-Acetylmuramic acid [periplasm]

10. Arsenite transport via diffusion (extracellular to periplasm)
   Arsenite [extracellular space] <=> Arsenite [periplasm]

11. L-aspartate transport via diffusion (extracellular to periplasm)
   L-Aspartate [extracellular space] <=> L-Aspartate [periplasm]

12. Butanesulfonate transport via diffusion (extracellular to periplasm)
   Butanesulfonate [extracellular space] <=> Butanesulfonate [periplasm]
   Genes: WP_068136459.1

13. Butyrate transport via diffusion (extracellular to periplasm)
   Butyrate (n-C4:0) [extracellular space] <=> Butyrate (n-C4:0) [periplasm]
   Genes: WP_068136459.1

14. Calcium (Ca+2) transport via diffusion (extracellular to periplasm), EC 3.6.3.8
   Calcium [extracellular space] <=> Calcium [periplasm]
   Genes: WP_068136459.1

15. Cadmium (Cd+2) transport via diffusion (extracellular to periplasm)
   Cadmium [extracellular space] <=> Cadmium [periplasm]
   Genes: WP_068136459.1

16. Chloride (Cl-1) transport via diffusion (extracellular to periplasm)
   Chloride [extracellular space] <=> Chloride [periplasm]
   Genes: WP_068136459.1

17. CO2 transport via diffusion (extracellular to periplasm)
   CO2 [extracellular space] <=> CO2 [periplasm]
   Genes: WP_068136459.1

18. Cobalt (Co+2) transport via diffusion (extracellular to periplasm)
   Co2+ [extracellular space] <=> Co2+ [periplasm]
   Genes: WP_068136459.1

19. Copper (Cu+2) transport via diffusion (extracellular to periplasm)
   Cu2+ [extracellular space] <=> Cu2+ [periplasm]
   Genes: WP_068136459.1

20. Cytidine transport via diffusion (extracellular to periplasm)
   Cytidine [extracellular space] <=> Cytidine [periplasm]

21. D-Alanine transport via diffusion (extracellular to periplasm)
   D-Alanine [extracellular space] <=> D-Alanine [periplasm]

22. D-arabinose transport via diffusion (extracellular to periplasm)
   D Arabinose [extracellular space] <=> D Arabinose [periplasm]
   Genes: WP_068138294.1

23. Ethanol transport via diffusion (extracellular to periplasm)
   Ethanol [extracellular space] <=> Ethanol [periplasm]
   Genes: WP_068136459.1

24. Iron (II) transport via diffusion (extracellular to periplasm)
   Fe2+ [extracellular space] <=> Fe2+ [periplasm]
   Genes: WP_068136459.1

25. Iron (III) transport via diffusion (extracellular to periplasm)
   Fe3+ [extracellular space] <=> Fe3+ [periplasm]
   Genes: WP_068136459.1

26. Formate transport via diffusion (extracellular to periplasm)
   Formate [extracellular space] <=> Formate [periplasm]
   Genes: WP_068136459.1

27. Glycerophoglycerol transport via diffusion (extracellular to periplasm)
   Glycerophosphoglycerol [extracellular space] <=> Glycerophosphoglycerol [periplasm]

28. Beta D-galactose transport via diffusion (extracellular to periplasm)
   Beta D-Galactose [extracellular space] <=> Beta D-Galactose [periplasm]

29. D-glucuronat transport via diffusion (extracellular to periplasm)
   D-Glucuronate [extracellular space] <=> D-Glucuronate [periplasm]
   Genes: WP_068136459.1

30. Glycerol transport via diffusion (extracellular to periplasm)
   Glycerol [extracellular space] <=> Glycerol [periplasm]
   Genes: WP_068136459.1

31. Glycine transport via diffusion (extracellular to periplasm)
   Glycine [extracellular space] <=> Glycine [periplasm]

32. Glutathione transport via diffusion (extracellular to periplasm)
   Reduced glutathione [extracellular space] <=> Reduced glutathione [periplasm]

33. H2O transport via diffusion (extracellular to periplasm)
   H2O [extracellular space] <=> H2O [periplasm]
   Genes: WP_068136459.1 (can also be spontaneous)

34. H2s transport via diffusion (extracellular to periplasm)
   Hydrogen sulfide [extracellular space] <=> Hydrogen sulfide [periplasm]

35. Hydrogen transport via diffusion (extracellular to periplasm)
   H2 [extracellular space] <=> H2 [periplasm]
   Genes: WP_068136459.1

36. Mercury (Hg+2) transport via diffusion (extracellular to periplasm)
   Hg2+ [extracellular space] <=> Hg2+ [periplasm]

37. L-histidine transport via diffusion (extracellular to periplasm)
   L-Histidine [extracellular space] <=> L-Histidine [periplasm]

38. Proton transport via diffusion (extracellular to periplasm)
   H+ [extracellular space] <=> H+ [periplasm]
   Genes: WP_068136459.1

39. Hypoxanthine transport via diffusion (extracellular to periplasm)
   Hypoxanthine [extracellular space] <=> Hypoxanthine [periplasm]
   Genes: WP_068136459.1

40. L-idonate transport via diffusion (extracellular to periplasm)
   L-Idonate [extracellular space] <=> L-Idonate [periplasm]

41. L-isoleucine transport via diffusion (extracellular to periplasm)
   L-Isoleucine [extracellular space] <=> L-Isoleucine [periplasm]
   Genes: WP_068136459.1

42. Potassium transport via diffusion (extracellular to periplasm)
   Potassium [extracellular space] <=> Potassium [periplasm]
   Genes: WP_068136459.1

43. L-leucine transport via diffusion (extracellular to periplasm)
   L-Leucine [extracellular space] <=> L-Leucine [periplasm]
   Genes: WP_068136459.1

44. L-lysine transport via diffusion (extracellular to periplasm)
   L-Lysine [extracellular space] <=> L-Lysine [periplasm]
   Genes: WP_068136459.1

45. Methanol transport via diffusion (extracellular to periplasm)
   Methanol [extracellular space] <=> Methanol [periplasm]
   Genes: WP_068136459.1

46. L-methionine transport via diffusion (extracellular to periplasm)
   L-Methionine [extracellular space] <=> L-Methionine [periplasm]

47. Magnesium (Mg+2) transport via diffusion (extracellular to periplasm)
   Magnesium [extracellular space] <=> Magnesium [periplasm]
   Genes: WP_068136459.1

48. Manganese (Mn+2) transport via diffusion (extracellular to periplasm)
   Mn2+ [extracellular space] <=> Mn2+ [periplasm]
   Genes: WP_068136459.1

49. Molybdate transport via diffusion (extracellular to periplasm)
   Molybdate [extracellular space] <=> Molybdate [periplasm]
   Genes: WP_068136459.1

50. Methanesulfonate transport via diffusion (extracellular to periplasm)
   Methanesulfonate [extracellular space] <=> Methanesulfonate [periplasm]
   Genes: WP_068136459.1

51. Nitrious oxide transport via diffusion (extracellular to periplasm)
   Nitrous oxide [extracellular space] <=> Nitrous oxide [periplasm]

52. Sodium transport via diffusion (extracellular to periplasm)
   Sodium [extracellular space] <=> Sodium [periplasm]
   Genes: WP_068136459.1

53. Ammonia transport via diffusion (extracellular to periplasm)
   Ammonium [extracellular space] <=> Ammonium [periplasm]
   Genes: WP_068136459.1 (can also be spontaneous)

54. Nickel transport via diffusion (extracellular to periplasm)
   Nickel [extracellular space] <=> Nickel [periplasm]
   Genes: WP_068136459.1

55. Nitrite transport via diffusion (extracellular to periplasm)
   Nitrite [extracellular space] <=> Nitrite [periplasm]
   Genes: WP_068136459.1

56. Nitrate transport via diffusion (extracellular to periplasm)
   Nitrate [extracellular space] <=> Nitrate [periplasm]
   Genes: WP_068136459.1

57. Phosphate transport via diffusion (extracellular to periplasm)
   Phosphate [extracellular space] <=> Phosphate [periplasm]
   Genes: WP_068136459.1

58. Pantothenate transport via diffusion (extracellular to periplasm)
   (R)-Pantothenate [extracellular space] <=> (R)-Pantothenate [periplasm]

59. Propionate transport via diffusion
   Propionate (n-C3:0) [extracellular space] <=> Propionate (n-C3:0) [periplasm]
   Genes: WP_068136459.1

60. L-proline transport via diffusion (extracellular to periplasm)
   L-Proline [extracellular space] <=> L-Proline [periplasm]

61. Putrescine transport via diffusion (extracellular to periplasm)
   Putrescine [extracellular space] <=> Putrescine [periplasm]

62. Pyruvate transport via diffusion (extracellular to periplasm)
   Pyruvate [extracellular space] <=> Pyruvate [periplasm]
   Genes: WP_068136459.1

63. Ribose transport via diffusion (extracellular to periplasm)
   D-Ribose [extracellular space] <=> D-Ribose [periplasm]

64. Sulfite transport via diffusion (extracellular to periplasm)
   Sulfite [extracellular space] <=> Sulfite [periplasm]
   Genes: WP_068136459.1

65. Sulfate transport via diffusion (extracellular to periplasm)
   Sulfate [extracellular space] <=> Sulfate [periplasm]
   Genes: WP_068136459.1

66. Sucrose transport transport via diffusion (extracellular to periplasm)
   Sucrose [extracellular space] <=> Sucrose [periplasm]

67. Taurine transport via diffusion (extracellular to periplasm)
   Taurine [extracellular space] <=> Taurine [periplasm]
   Genes: WP_068136459.1

68. Thiamine transport via diffusion (extracellular to periplasm)
   Thiamin [extracellular space] <=> Thiamin [periplasm]

69. Thiosulfate transport via diffusion (extracellular to periplasm)
   Thiosulfate [extracellular space] <=> Thiosulfate [periplasm]
   Genes: WP_068136459.1

70. Uracil transport via diffusion (extracellular to periplasm)
   Uracil [extracellular space] <=> Uracil [periplasm]

71. L-valine transport via diffusion (extracellular to periplasm)
   L-Valine [extracellular space] <=> L-Valine [periplasm]
   Genes: WP_068136459.1

72. Zinc (Zn+2) transport via diffusion (extracellular to periplasm)
   Zinc [extracellular space] <=> Zinc [periplasm]
   Genes: WP_068136459.1

Subsystem: Transport, Outer Membrane Porin